Disease: Brachyphalangy, Polydactyly, and Tibial Aplasia/Hypoplasia
Species: Mus musculus
Database: Rat Genome Database disease ontology annotations
Identifier: DOID:9006444
Synonyms: Brachyphalangy, polydactyly and absent tibiae
Parent terms: is a polydactyly; is a Congenital Foot Deformities; is a Craniofacial Abnormalities
Evidence codes: ISO sequence orthology

Genes annotated directly (1):
- Hmgb1 (high mobility group box 1): ISO from ClinVar PMID:25741868
